One subsystem of Rathayibacter_sp__Leaf296_SEED_model (roschlec/phdproject), a genome-scale metabolic model of Rathayibacter sp. Leaf296: 14 reactions and 13 genes.
The model file names no subsystems; reactions are grouped by the subsystem or pathway that their identifiers have in BiGG, VMH, KEGG or MetaCyc, so a group may be only a fragment of its pathway.

reaction | equation | compartment | EC | gene rule | PMID
ATP:NAD+ 2'-phosphotransferase | ATP + NAD ⇌ NADP + ADP + H+ | cytosol_0 | 2.7.1.23 | fig|1736327.6.peg.2026 | -
L aspartate oxygen oxidoreductase | O2 + L-Aspartate → H2O2 + H+ + Iminoaspartate | cytosol_0 | 1.4.3.16 | fig|1736327.6.peg.1215 | -
glycerone phosphate iminosuccinate alkyltransferase cyclizing | Glycerone-phosphate + Iminoaspartate → 2 H2O + Phosphate + Quinolinate | cytosol_0 | 2.5.1.72 | fig|1736327.6.peg.1216 | -
Nicotinate nucleotide pyrophosphate phosphoribosyltransferase carboxylating | H+ + PRPP + Quinolinate → CO2 + PPi + Nicotinate ribonucleotide | cytosol_0 | 2.4.2.19 | fig|1736327.6.peg.1214 | -
Nicotinate D-ribonucleotide phosphohydrolase | H2O + Nicotinate ribonucleotide → Phosphate + Nicotinate D-ribonucleoside | cytosol_0 | 3.1.3.5 | fig|1736327.6.peg.2937 or fig|1736327.6.peg.3155 | -
Nicotinate D-ribonucleoside:orthophosphate ribosyltransferase | Phosphate + Nicotinate D-ribonucleoside ⇌ H+ + Niacin + Ribose 1-phosphate | cytosol_0 | 2.4.2.1 | fig|1736327.6.peg.405 or fig|1736327.6.peg.986 | -
Nicotinate D ribonucleotide diphosphate phosphoribosyltransferase | PPi + Nicotinate ribonucleotide ⇌ PRPP + Niacin | cytosol_0 | 2.4.2.11 | fig|1736327.6.peg.3033 | -
N-Ribosylnicotinamide:orthophosphate ribosyltransferase | Phosphate + N-Ribosylnicotinamide ⇌ H+ + Nicotinamide + Ribose 1-phosphate | cytosol_0 | 2.4.2.1 | fig|1736327.6.peg.986 or fig|1736327.6.peg.405 | -
Nicotinamide amidohydrolase | H2O + Nicotinamide → NH3 + Niacin | cytosol_0 | 3.5.1.19, 3.5.1.4 | fig|1736327.6.peg.3179 | -
ATP:nicotinamide-nucleotide adenylyltransferase | ATP + Nicotinate ribonucleotide ⇌ PPi + Deamido-NAD | cytosol_0 | 2.7.7.1, 2.7.7.18 | fig|1736327.6.peg.1623 or fig|1736327.6.peg.1623 | -
deamido NAD plus ammonia ligase AMP forming | ATP + NH3 + Deamido-NAD → NAD + PPi + AMP + 2 H+ | cytosol_0 | 6.3.1.5, 6.3.5.1 | fig|1736327.6.peg.3584 | -
Nicotinamide ribonucleotide phosphohydrolase | H2O + Nicotinamide ribonucleotide → Phosphate + N-Ribosylnicotinamide | cytosol_0 | 3.1.3.5 | fig|1736327.6.peg.3155 or fig|1736327.6.peg.2937 | -
ATP:N-ribosylnicotinamide 5'-phosphotransferase | ATP + N-Ribosylnicotinamide ⇌ ADP + H+ + Nicotinamide ribonucleotide | cytosol_0 | 2.7.1.22 | fig|1736327.6.peg.1317 | -
ATP:nicotinamide-nucleotide adenylyltransferase | ATP + Nicotinamide ribonucleotide ⇌ NAD + PPi | cytosol_0 | 2.7.7.1, 2.7.7.18 | fig|1736327.6.peg.1623 | -

Subsystem: Nicotinate and nicotinamide metabolism